# Cell cycle > organelle machineries > organelle fission > plastid division > GC1/SulA regulator protein

Organism: Chondrus crispus
Source: MapMan bin assignment (Mercator4 X4, Ensembl Plants 39)

Genes assigned to this bin (2):
- CHC_T00001205001 (hypothetical protein)
- CHC_T00007346001 (hypothetical protein)

Identifier: 13.5.2.2.10
Parent bin: Cell cycle > organelle machineries > organelle fission > plastid division
